A KEGG organism pathway
Organism: Candidatus Riesia pediculischaeffi (Prokaryotes > Bacteria > Enterobacteria > Riesia)
Projected from a reference pathway through KEGG orthologs, so not all of it need apply to this organism.
Only part of this genome's gene assignments is listed here.

[Reactions]
  D-Fructose 6-phosphate <=> alpha-D-Glucose 6-phosphate. alpha-D-Glucose 6-phosphate <=> D-Fructose 6-phosphate (R13199, EC 5.3.1.9). Catalysed by glucose-6-phosphate isomerase: pgi (AOQ87_00370).
  alpha-D-Glucose 6-phosphate <=> beta-D-Glucose 6-phosphate (R02739, EC 5.3.1.9). Catalysed by glucose-6-phosphate isomerase: pgi.
  alpha-D-Glucose 6-phosphate <=> beta-D-Fructose 6-phosphate (R02740, EC 5.3.1.9). Catalysed by glucose-6-phosphate isomerase: pgi.

The pathway described above: Pentose phosphate pathway - Candidatus Riesia pediculischaeffi
KEGG pathway rped00030
Class: Metabolism > Carbohydrate metabolism
